EMBL GEMs Anaerorhabdus furcosa ATCC 25662: Inorganic Ion Transport and Metabolism
Organism: Anaerorhabdus furcosa ATCC 25662
20 reactions and 9 genes.
The model file names no subsystems; reactions are grouped by the subsystem or pathway that their identifiers have in BiGG, VMH, KEGG or MetaCyc, so a group may be only a fragment of its pathway.

1. Calcium / sodium antiporter (1:1) (CAt6pp)
   Calcium [cytosol] + Sodium [periplasm] <=> Sodium [cytosol] + Calcium [periplasm]
   Genes: WP_078711317.1

2. Cadmium (+2) transport in via permease (no H+) (CD2tpp)
   Cadmium [periplasm] => Cadmium [cytosol]
   Genes: WP_078712819.1

3. Chloride transport out via proton antiport (2:1) (periplasm) (CLt3_2pp)
   H+ [cytosol] + 2 Chloride [periplasm] => 2 Chloride [cytosol] + H+ [periplasm]
   Genes: WP_078712752.1

4. Cobalt transport in via permease (no H+) (COBALT2tpp)
   Co2+ [periplasm] => Co2+ [cytosol]
   Genes: WP_078712819.1

5. Copper transport in via permease (no H+) (CU2tpp)
   Cu2+ [periplasm] => Cu2+ [cytosol]
   Genes: WP_078712819.1

6. Iron (+2) transport in via permease (no H+) (FE2tpp)
   Fe2+ [periplasm] => Fe2+ [cytosol]
   Genes: WP_078712819.1

7. Fe-enterobactin transport via ABC system (periplasm) (FEENTERabcpp), EC 3.6.3.34
   ATP [cytosol] + H2O [cytosol] + Fe-enterobactin [periplasm] => ADP [cytosol] + Fe-enterobactin [cytosol] + H+ [cytosol] + Phosphate [cytosol]

8. Fe-enterobactin reduction (Fe(III)-unloading) (FEENTERR1)
   Flavin adenine dinucleotide reduced + 2 Fe-enterobactin => 2 Enterochelin + Flavin adenine dinucleotide oxidized + 2 Fe2+ + 2 H+  (cytosol)

9. Enterochelin transport (secretion periplasm) (FEENTERtex)
   Enterochelin [periplasm] + H+ [periplasm] => H+ [cytosol] + Enterochelin [extracellular space]

10. Magnesium (Mg+2) ABC transporter (ubtake, periplasm) (MG2uabcpp), EC 3.6.3.2
   ATP [cytosol] + H2O [cytosol] + Magnesium [periplasm] => ADP [cytosol] + H+ [cytosol] + Magnesium [cytosol] + Phosphate [cytosol]
   Genes: WP_078711345.1 or WP_078711415.1 or WP_078712167.1

11. Manganese transport in via permease (no H+) (MN2tpp)
   Mn2+ [periplasm] => Mn2+ [cytosol]
   Genes: WP_078712819.1

12. Sodium transport out via proton antiport (cytoplasm to periplasm) (NAt3pp)
   Sodium [cytosol] + H+ [periplasm] => H+ [cytosol] + Sodium [periplasm]
   Genes: WP_078710939.1 or WP_078712570.1

13. Ammonia reversible transport (periplasm) (NH4tpp)
   Ammonium [periplasm] <=> Ammonium [cytosol]
   Genes: none (spontaneous)

14. Salmochelin S4 Fe III transport via ABC system periplasm (SALCHS4FEabcpp)
   ATP [cytosol] + H2O [cytosol] + Salmochelin-S4-Fe-III [periplasm] => ADP [cytosol] + H+ [cytosol] + Phosphate [cytosol] + Salmochelin-S4-Fe-III [cytosol]

15. Salmochelin S4 Fe III reduction Fe III unloading (SALCHS4FER1)
   Flavin adenine dinucleotide reduced + 2 Salmochelin-S4-Fe-III => Flavin adenine dinucleotide oxidized + 2 Fe2+ + 2 H+ + 2 Salmochelin-S4  (cytosol)

16. Salmochelin S4 transport secretion periplasm (SALCHS4tex)
   H+ [periplasm] + Salmochelin-S4 [periplasm] => H+ [cytosol] + Salmochelin-S4 [extracellular space]

17. Nickle (Ni+2) ABC transporter (periplasm) (NI2abcpp), EC 3.6.3.24
   ATP [cytosol] + H2O [cytosol] + Nickel [cytosol] => ADP [cytosol] + H+ [cytosol] + Phosphate [cytosol] + Nickel [periplasm]

18. Nickel transport via ABC system (uptake, periplasm) (NI2uabcpp), EC 3.6.3.24
   ATP [cytosol] + H2O [cytosol] + Nickel [periplasm] => ADP [cytosol] + H+ [cytosol] + Nickel [cytosol] + Phosphate [cytosol]
   Genes: WP_078712167.1

19. Zinc (Zn+2) ABC transporter, efflux (periplasm) (ZN2abcpp), EC 3.6.3.5
   ATP [cytosol] + H2O [cytosol] + Zinc [cytosol] => ADP [cytosol] + H+ [cytosol] + Phosphate [cytosol] + Zinc [periplasm]
   Genes: WP_078711701.1

20. Zinc transport in via permease (no H+) (ZN2tpp)
   Zinc [periplasm] => Zinc [cytosol]
   Genes: WP_078712819.1

Genes: WP_078711317.1, WP_078712819.1, WP_078712752.1, WP_078711345.1, WP_078711415.1, WP_078712167.1, WP_078710939.1, WP_078712570.1, WP_078711701.1